# Arachidonic acid metabolism - Telmatherina bonti
KEGG pathway tbt00590
Organism: Telmatherina bonti
Genes are placed on KEGG's reference pathway by orthology. The organism may not use every step.
Only part of this genome's gene assignments is listed here.
Class: Metabolism > Lipid metabolism

Reactions
Phosphatidylcholine <=> Arachidonate. Phosphatidylcholine + H2O <=> 1-Acyl-sn-glycero-3-phosphocholine + Arachidonate (R01317, EC 3.1.1.4). Catalysed by secretory phospholipase A2: pla2g10 (306765511), LOC306768671 (306768671), pla2g12a (306774505), LOC306774581 (306774581); cytosolic phospholipase A2: pla2g4ab (306759372); calcium-independent phospholipase A2: pla2g6 (306774852).
Arachidonate => Prostaglandin G2. Arachidonate + 2 Oxygen <=> Prostaglandin G2 (R01590, EC 1.14.99.1). Catalysed by prostaglandin-endoperoxide synthase 1: ptgs1 (306764638), LOC306768362 (306768362); prostaglandin-endoperoxide synthase 2: ptgs2b (306759568).
Prostaglandin G2 => Prostaglandin H2. Prostaglandin H2 + Acceptor + H2O <=> Prostaglandin G2 + Reduced acceptor (R00073, EC 1.14.99.1). Catalysed by prostaglandin-endoperoxide synthase 1: ptgs1, LOC306768362; prostaglandin-endoperoxide synthase 2: ptgs2b.
Leukotriene A4 => Leukotriene B4. Leukotriene A4 + H2O <=> Leukotriene B4 (R03057, EC 3.3.2.6). Catalysed by leukotriene-A4 hydrolase: lta4h (306773605).
